Organism: Staphylococcus argenteus. Proteins placed by automatic annotation (unreviewed entries).

Sub-pathway: menaquinol from 1,4-dihydroxy-2-naphthoate
Step 1 of 2: 1,4-dihydroxy-2-naphthoate polyprenyltransferase (EC 2.5.1.74). Genes: menA (BN1326_60154, A0A7U7PXU8)
  an all-trans-polyprenyl diphosphate + 1,4-dihydroxy-2-naphthoate + H(+) = a 2-demethylmenaquinol + CO2 + diphosphate [RHEA:26478]
Step 2 of 2: demethylmenaquinone methyltransferase (EC 2.1.1.163). Genes: menH (BN1326_70031, A0A7U7JUL1)
  a 2-demethylmenaquinol + S-adenosyl-L-methionine = a menaquinol + S-adenosyl-L-homocysteine + H(+) [RHEA:42640]

Not placed at a step:
Member: o-succinylbenzoate--CoA ligase (EC 6.2.1.26). Genes: menE (BN1326_90031, A0A7U7JVC8)
  2-succinylbenzoate + ATP + CoA = 2-succinylbenzoyl-CoA + AMP + diphosphate [RHEA:17009]
Member: 2-succinyl-5-enolpyruvyl-6-hydroxy-3-cyclohexene-1-carboxylic-acid synthase (EC 2.2.1.9). Genes: menD (BN1326_60156, A0A7U7PXZ1)
  isochorismate + 2-oxoglutarate + H(+) = 5-enolpyruvoyl-6-hydroxy-2-succinyl-cyclohex-3-ene-1-carboxylate + CO2 [RHEA:25593]
Member: 2-succinyl-6-hydroxy-2,4-cyclohexadiene-1-carboxylate synthase (EC 4.2.99.20). Genes: menH (BN1326_60157, A0A7U7PY74)
  5-enolpyruvoyl-6-hydroxy-2-succinyl-cyclohex-3-ene-1-carboxylate = (1R,6R)-6-hydroxy-2-succinyl-cyclohexa-2,4-diene-1-carboxylate + pyruvate [RHEA:25597]
Member: 1,4-dihydroxy-2-naphthoyl-CoA synthase (EC 4.1.3.36). Genes: menB (BN1326_60158, A0A7U7PYQ4)
  2-succinylbenzoyl-CoA + H(+) = 1,4-dihydroxy-2-naphthoyl-CoA + H2O [RHEA:26562]
Other members. Genes: BN1326_90030 (A0A7U7JVB3)

Pathway: menaquinone biosynthesis (quinol/quinone metabolism) in Staphylococcus argenteus.
